Path2Models BMID000000141419: Various types of N-glycan biosynthesis
Organism: Plasmodium yoelii yoelii 17XNL
2 reactions and 2 genes.
The model assigns no subsystems; reactions are grouped by the KEGG pathway of their KEGG reaction, so a group may be only a fragment of its pathway. Arrows are two-way because the pipeline did not curate directions.

1. UDP-N-acetyl-D-glucosamine:N-acetyl-D-glucosaminyl diphosphodolichol N-acetyl-D-glucosaminyltransferase, EC 2.4.1.141
   H(+) + UDP + N,N'-Diacetylchitobiosyldiphosphodolichol <=> UDP-N-acetyl-alpha-D-glucosamine(2-) + N-Acetyl-D-glucosaminyldiphosphodolichol  (intracellular)
   Genes: PY04598
   KEGG R04494, R05970

2. R05976_c, EC 2.4.99.18
   Dolichyl diphosphate + MNXM9288 <=> Protein asparagine + MNXM9308  (intracellular)
   Genes: PY02151
   KEGG R05976